Protein neddylation in Melanomma pulvis-pyrius CBS 109.77

Class: Protein modification. Proteins placed by automatic annotation (unreviewed entries).

Other members. Genes: K505DRAFT_370498 (A0A6A6XU44), K505DRAFT_266379 (A0A6A6XU86)
